7,8-dihydroneopterin triphosphate biosynthesis in Pseudomonas simiae

Class: Cofactor biosynthesis. Proteins placed by automatic annotation (unreviewed entries).

Sub-pathway: 7,8-dihydroneopterin triphosphate from GTP
Step 1 of 1: GTP cyclohydrolase I (EC 3.5.4.16). Genes: folE (PS417_23495, A0A1N7UH79), folE (PS417_19350, A0A1N7UKY2), folE2 (PS417_28305, A0A1N7UR12)
  GTP + H2O = 7,8-dihydroneopterin 3'-triphosphate + formate + H(+) [RHEA:17473]
